Organism: Carpinus fangiana
Source: MapMan bin assignment (PLAZA 5.0)

Genes assigned to this bin (1):
- Cfa020709

MapMan bin: Phytohormone action > signalling peptides > NCRP (non-cysteine-rich-peptide) category > CEP-peptide activity > CEP-peptide receptor (CEPR)
Identifier: 11.10.1.3.2
Parent bin: Phytohormone action > signalling peptides > NCRP (non-cysteine-rich-peptide) category > CEP-peptide activity
